Lysine biosynthesis in Candidatus Liberibacter americanus str. Sao Paulo
Subsystem of KBase model GCF_000496595.1, a genome-scale metabolic model of Candidatus Liberibacter americanus str. Sao Paulo. It holds 8 reactions and 5 genes.
The model file names no subsystems; reactions are grouped by the subsystem or pathway that their identifiers have in BiGG, VMH, KEGG or MetaCyc, so a group may be only a fragment of its pathway.

- L-2-Amino-6-oxopimelate => H2O + H+ + tetrahydrodipicolinate in the cytosol. rxn03012 (EC 3.5.99.-), no gene assigned. KEGG R04336.
- CoA + N-Succinyl-L-2-amino-6-oxopimelate => H2O + Succinyl-CoA + tetrahydrodipicolinate in the cytosol. Succinyl-CoA:2,3,4,5-tetrahydropyridine-2,6-dicarboxylate N-succinyltransferase (EC 2.3.1.117), encoded by LAM_RS00885. KEGG R04365.
- H2O + N-Succinyl-L-2,6-diaminopimelate <=> Succinate + LL-2,6-Diaminopimelate in the cytosol. N-Succinyl-LL-2,6-diaminoheptanedioate amidohydrolase (EC 3.5.1.18), encoded by LAM_RS00880. KEGG R02734.
- LL-2,6-Diaminopimelate <=> meso-2,6-Diaminopimelate in the cytosol. LL-2,6-Diaminoheptanedioate 2-epimerase (EC 5.1.1.7), encoded by LAM_RS01190. KEGG R02735.
- ATP + meso-2,6-Diaminopimelate + UDP-N-acetylmuramoyl-L-alanyl-D-glutamate => ADP + Phosphate + H+ + UDP-N-acetylmuramoyl-L-alanyl-D-gamma-glutamyl-meso-2-6-diaminopimelate in the cytosol. UDP-N-acetylmuramoyl-L-alanyl-D-glutamate:(L)-meso-2,6-diaminoheptanedioate gamma-ligase (ADP-forming) (EC 6.3.2.13), encoded by LAM_RS02310. KEGG R02788.
- ATP + Ala-Ala + UDP-N-acetylmuramoyl-L-alanyl-D-gamma-glutamyl-meso-2-6-diaminopimelate => ADP + Phosphate + H+ + UDP-N-acetylmuramoyl-L-alanyl-D-glutamyl-6-carboxy-L-lysyl-D-alanyl- D-alanine in the cytosol. UDP-N-acetylmuramoyl-L-alanyl-D-glutamyl-meso-2,6-diaminoheptanedioate:D-alanyl-D-alanine ligase(ADP-forming) (EC 6.3.2.10, 6.3.2.15), no gene assigned. KEGG R04617.
- H+ + meso-2,6-Diaminopimelate => CO2 + L-Lysine in the cytosol. meso-2,6-diaminoheptanedioate carboxy-lyase (L-lysine-forming) (EC 4.1.1.20), encoded by LAM_RS01365. KEGG R00451.
- NADPH + H+ + Dihydrodipicolinate => NADP + tetrahydrodipicolinate in the cytosol. 2,3,4,5-Tetrahydrodipicolinate:NADP+ oxidoreductase (EC 1.3.1.26), no gene assigned. KEGG R04199.